Acetyl-CoA biosynthesis in Chitinimonas taiwanensis DSM 18899

Class: Metabolic intermediate biosynthesis. Proteins placed by automatic annotation (unreviewed entries).

Sub-pathway: acetyl-CoA from acetate
Step 1 of 2: acetate kinase (EC 2.7.2.1). Genes: ackA (SAMN02745887_03315, A0A1K2HQL5)
  acetate + ATP = acetyl phosphate + ADP [RHEA:11352]
